# RNA degradation - Metabacillus sediminilitoris
KEGG pathway msem03018
Organism: Metabacillus sediminilitoris (Prokaryotes > Bacteria > Bacilli > Metabacillus)
Genes are placed on KEGG's reference pathway by orthology. The organism may not use every step.
Class: Genetic Information Processing > Folding, sorting and degradation

The correct processing, quality control and turnover of cellular RNA molecules are critical to many aspects in the expression of genetic information. In eukaryotes, two major pathways of mRNA decay exist and both pathways are initiated by poly(A) shortening of the mRNA. In the 5' to 3' pathway, this is followed by decapping which then permits the 5' to 3' exonucleolytic degradation of transcripts. In the 3' to 5' pathway, the exosome, a large multisubunit complex, plays a key role. The exosome exists in archaeal cells, too. In bacteria, endoribonuclease E, a key enzyme involved in RNA decay and processing, organizes a protein complex called degradosome. RNase E or R interacts with the phosphate-dependent exoribonuclease polynucleotide phosphorylase, DEAD-box helicases, and additional factors in the RNA-degrading complex.

[Genes]
- GMB29_23870: phosphopyruvate hydratase [K01689; EC 4.2.1.11]
- pnp (GMB29_17175): polyribonucleotide nucleotidyltransferase [K00962; EC 2.7.7.8]
- rnr (GMB29_23855): ribonuclease R [K12573; EC 3.1.13.1]
- GMB29_01180: DEAD/DEAH box helicase [K05592; EC 5.6.2.7]
- GMB29_02480: DEAD/DEAH box helicase [K05592; EC 5.6.2.7]
- GMB29_14075: DEAD/DEAH box helicase [K05592; EC 5.6.2.7]
- GMB29_16740: RecQ family ATP-dependent DNA helicase [K03654; EC 5.6.2.4]
- recQ (GMB29_18290): DNA helicase RecQ [K03654; EC 5.6.2.4]
- rho (GMB29_25715): transcription termination factor Rho [K03628]
- rny (GMB29_17035): ribonuclease Y [K18682; EC 3.1.-.-]
- GMB29_08810: RNase J family beta-CASP ribonuclease [K12574; EC 3.1.-.-]
- GMB29_17130: RNase J family beta-CASP ribonuclease [K12574; EC 3.1.-.-]
- GMB29_18275: RNase J family beta-CASP ribonuclease [K12574; EC 3.1.-.-]
- pfkA (GMB29_16990): 6-phosphofructokinase [K00850; EC 2.7.1.11]
- pfkA (GMB29_20885): 6-phosphofructokinase [K00850; EC 2.7.1.11]
- GMB29_23460: hypothetical protein [K00850; EC 2.7.1.11]
- dnaK (GMB29_19945): molecular chaperone DnaK [K04043]
- groL (GMB29_01425): chaperonin GroEL [K04077; EC 5.6.1.7]
- GMB29_10815: hypothetical protein [K03666]
- hfq (GMB29_14395): RNA chaperone Hfq [K03666]
- GMB29_14455: RNA chaperone Hfq [K03666]
- GMB29_13595: RNA degradosome polyphosphate kinase [K00937; EC 2.7.4.1]
- GMB29_18615: RNA degradosome polyphosphate kinase [K00937; EC 2.7.4.1]
